EMBL GEMs Loktanella tamlensis DSM 26879: genome-scale metabolic model of Loktanella tamlensis DSM 26879
Built automatically with CarveMe from the RefSeq genome (Machado et al. 2018, PMID 30192979).

The model has 1586 reactions, 1179 metabolites and 719 genes. Metabolites by compartment: cytosol 834, periplasm 195, extracellular space 150.
The model file names no subsystems; reactions are grouped by the subsystem or pathway that their identifiers have in BiGG, VMH, KEGG or MetaCyc, so a group may be only a fragment of its pathway.

Subsystems (reactions, genes):
- Exchange and demand reactions: 153, 0
- Cofactor and Prosthetic Group Biosynthesis: 124, 100
- Transport, Inner Membrane: 115, 61
- Glycerophospholipid metabolism: 115, 13
- Alternate Carbon Metabolism: 101, 82
- Cell Envelope Biosynthesis: 100, 44
- Nucleotide Salvage Pathway: 91, 49
- Transport, Outer Membrane Porin: 75, 4
- Membrane Lipid Metabolism: 56, 28
- Transport: 52, 44
- Inorganic Ion Transport and Metabolism: 34, 23
- Arginine and proline metabolism: 32, 28
- Murein Recycling: 29, 21
- Transport, extracellular: 25, 7
- PHAs Metabolism: 24, 2
- Transport, Outer Membrane: 22, 3
- Purine and Pyrimidine Biosynthesis: 22, 20
- Tyrosine, Tryptophan, and Phenylalanine Metabolism: 20, 24
- Glycolysis / Gluconeogenesis: 17, 18
- Valine, leucine, and isoleucine metabolism: 16, 18
- Lipopolysaccharide Biosynthesis / Recycling: 15, 10
- Methionine Metabolism: 14, 14
- Reactions with no subsystem: 14, 12
- Oxidative Phosphorylation: 14, 14
- Threonine and Lysine Metabolism: 13, 14
- Pentose phosphate pathway: 12, 10
- Folate Metabolism: 12, 11
- Histidine metabolism: 11, 12
- Murein Biosynthesis: 11, 10
- Cysteine Metabolism: 10, 15
- Carbohydrates and related molecules: 10, 8
- Aromatic Compounds Degradation, B Ketoadipate pathway: 9, 6
- Citric Acid Cycle: 9, 9
- Glycine and Serine Metabolism: 9, 8
- Nitrogen metabolism: 8, 8
- Nucleotides and nucleic acids: 7, 6
- Pyruvate metabolism: 7, 7
- Amino acids and related molecules: 7, 5
- 4 hydroxyphenylacetate catabolism: 6, 4
- Lipids: 6, 3
- Lysine metabolism: 6, 4
- Polyprenyl Metabolism: 5, 2
- Central Metabolism: 5, 7
- Anaplerotic Reactions: 5, 7
- NAD Metabolism: 5, 4
- Nucleotides: 4, 2
- Amino Acid Metabolism: 4, 3
- Methylglyoxal Metabolism: 4, 5
- Aromatic Compound degradation: 4, 1
- Fatty acid activation: 4, 4
- Phosphate and sulfur: 4, 2
- Galactose metabolism: 4, 1
- Tyrosine metabolism: 3, 1
- Fatty Acid Degradation: 3, 5
- Vitamins and Cofactor Biosynthesis: 3, 3
- Lysine biosynthesis: 3, 2
- TCA cycle: 3, 3
- Alanine and Aspartate Metabolism: 3, 7
- Sulfur metabolism: 3, 3
- Other Amino Acid Metabolism: 3, 2
- Folate biosynthesis: 3, 1
- Pyrimidine catabolism: 3, 3
- Valine, leucine and isoleucine degradation: 3, 2
- Fructose and mannose metabolism: 3, 1
- Glyoxylate and dicarboxylate metabolism: 3, 7
- Glycine, serine, alanine, and threonine metabolism: 3, 3
- Fatty acid synthesis: 3, 2
- Mannan Metabolism: 3, 1
- Coenzymes and prosthetic groups: 3, 2
- Propanoate metabolism: 2, 2
- Nucleotide Metabolism: 2, 2
- Glycerolipid metabolism: 2, 5
- Redox Metabolism: 2, 3
- Tryptophan metabolism: 2, 6
- Alternate Carbon and Nitrogen source, Amines and Polyamines Metabolism: 2, 2
- Riboflavin metabolism: 2, 3
- Putative Transporters: 2, 0
- Glutamate metabolism: 2, 5
- Glyoxylate Metabolism: 2, 4
- Mannitol Metabolism: 2, 0
- Biomass and maintenance functions: 2, 3
- Respiration: 2, 2
- Benzoate degradation: 1, 2
- Urea cycle and metabolism of amino groups: 1, 1
- Purine metabolism (De novo): 1, 2
- IMP Biosynthesis: 1, 2
- Stickland Reaction: 1, 1
- beta-Alanine metabolism: 1, 0
- Glycine, serine and threonine metabolism: 1, 2
- Membrane bioenergetics: 1, 0
- Purine metabolism: 1, 1
- Butanoate metabolism: 1, 1
- Citrate cycle (TCA cycle): 1, 1
- Fatty acid elongation: 1, 2
- Starch and sucrose metabolism: 1, 1
- 1 2 Propanediol Catabolism: 1, 1
- Inositol Metabolism: 1, 1
- Energy Metabolism: 1, 1
- Other: 1, 0
- Fatty Acid Metabolism: 1, 0
- Vitamin B6 metabolism: 1, 1
- Pyridoxine Metabolism: 1, 1
- Alanine, aspartate and glutamate metabolism: 1, 1
- Oxidoreduction of electron transfer metabolites: 1, 1
- SUCC transport: 1, 1
- FUM transport: 1, 0
- Cofactor and Prosthetic Group Metabolism: 1, 3
- Pyrimidine metabolism: 1, 1
- UREA CYCLE: 1, 3
- Transport, ABC system: 1, 5

Biomass reaction Biomass reaction: 0.000215957 10-Formyltetrahydrofolate + 0.497466 L-Alanine + 0.000215957 S-Adenosyl-L-methionine + 0.286451 L-Arginine + 0.233442 L-Asparagine + 0.233442 L-Aspartate + 52.4155 ATP + 0.00504062 Calcium + 0.00504062 Chloride + 0.000557809 Coenzyme A + 9.68419e-05 Co2+ + 0.129292 CTP + 0.000686609 Cu2+ + 0.0886878 L-Cysteine + 0.0253397 DATP + 0.0261638 DCTP + 0.0261638 DGTP + 0.0253397 DTTP + 0.000215957 Flavin adenine dinucleotide oxidized + 0.00650293 Fe2+ + 0.00756142 Fe3+ + 0.254849 L-Glutamine + 0.254849 L-Glutamate + 0.59329 Glycine + 0.208303 GTP + 47.0666 H2O + 0.0917461 L-Histidine + 0.281354 L-Isoleucine + 0.189029 Potassium + 0.436303 L-Leucine + 0.332324 L-Lysine + 0.148832 L-Methionine + 0.00840103 Magnesium + 0.000215957 5,10-Methylenetetrahydrofolate + 0.000669178 Mn2+ + 9.68419e-05 Menaquinol 8 + 0.00177318 Nicotinamide adenine dinucleotide + 0.000432883 Nicotinamide adenine dinucleotide phosphate + 0.179414 L-Phenylalanine + 0.214074 L-Proline + 0.000215957 Pyridoxal 5'-phosphate + 0.000215957 Riboflavin + 0.208977 L-Serine + 0.004201 Sulfate + 0.000215957 5,6,7,8-Tetrahydrofolate + 0.000215957 Thiamine diphosphate + 0.245675 L-Threonine + 0.0550478 L-Tryptophan + 0.133541 L-Tyrosine + 0.0968419 Undecaprenyl-diphospho-N-acetylmuramoyl-(N-acetylglucosamine)-L-ala-D-glu-meso-2,6-diaminopimeloyl-D-ala-D-ala + 0.139553 UTP + 0.409798 L-Valine + 0.000330231 Zinc => 52.2462 ADP + 52.2462 H+ + 52.242 Phosphate + 0.749462 Diphosphate